One subsystem of Chlorella Ohadii GEM (fayazsoleymani/c_ohadii_GEM), a genome-scale metabolic model of Chlorella ohadii: 3 reactions and 5 genes.
The model file names no subsystems; reactions are grouped by the subsystem or pathway that their identifiers have in BiGG, VMH, KEGG or MetaCyc, so a group may be only a fragment of its pathway.

reaction | equation | compartment | EC | gene rule | PMID
aspartokinase;aspartate kinase I;aspartate kinase II;aspartate kinase III_mitochondrion | ATP [mitochondrion] + L-aspartate [mitochondrion] => pmet_ASPARTATEKIN-RXN [0] | several | 2.7.2.4 | KAI7836463.1 and KAI7842465.1 and KAI7842466.1 and KAI7846055.1 | -
aspartate-semialdehyde dehydrogenase;aspartate semialdehyde dehydrogenase;aspartate-beta-semialdehyde dehydrogenase | H+ + NADPH + L-aspartyl-4-phosphate => phosphate + NADP+ + L-aspartate 4-semialdehyde | mitochondrion | 1.2.1.11 | KAI7841084.1 | -
homoserine dehydrogenase_mitochondrion | H+ [mitochondrion] + L-aspartate 4-semialdehyde [mitochondrion] + NADH-P-OR-NOP [mitochondrion] => pmet_HOMOSERDEHYDROG-RXN [0] | several | 1.1.1.3 | KAI7842466.1 or KAI7836463.1 or KAI7842465.1 | -

Genes: KAI7842466.1, KAI7836463.1, KAI7842465.1, KAI7846055.1, KAI7841084.1

Subsystem: L-homoserine biosynthesis